Retinol metabolism in Ailuropoda melanoleuca
Subsystem of 9646 (GEMsforTrophicLevels), a genome-scale metabolic model of Ailuropoda melanoleuca. It holds 83 reactions and 90 genes.

1. NADP-Retinol Dehydrogenase, EC 1.1.1.300
   NADP+ + retinol => H+ + NADPH + retinal  (endoplasmic reticulum)
   Genes: RDH10 or DHRS3 or RDH12 or RDH11 or DHRS9 or RDH8

2. Retinal:NAD+ Oxidoreductase, EC 1.2.1.36
   H2O + NAD+ + retinal => 2 H+ + NADH + retinoate  (endoplasmic reticulum)
   Genes: ALDH1A2 or ENSAMEG00000026468

3. HMR_6658, EC 1.14.14.1
   H+ + NADPH + O2 + retinoate => 18-hydroxy-all-trans-retinoate + H2O + NADP+  (endoplasmic reticulum)
   Genes: LOC100471717 or CYP2J2 or CYP2U1 or CYP2E1 or ENSAMEG00000004376 or LOC100471407 or LOC100472774 or LOC100473028 or CYP19A1 or CYP2D6 or CYP2S1 or LOC100464347 or LOC100464844 or LOC100465345 or CYP4B1 or LOC100465091 or ENSAMEG00000026870 or CYP1B1
   Evidence: PMID 12091498, 10823918

4. HMR_6660
   9-cis-retinoate <=> retinoate  (endoplasmic reticulum)
   Evidence: PMID 9647871

5. HMR_6662
   13-cis-retinoate <=> retinoate  (endoplasmic reticulum)
   Evidence: PMID 9647871

6. HMR_6674, EC 1.2.1.36
   13-cis-retinal + H2O + NAD+ <=> 2 H+ + NADH + retinoate  (endoplasmic reticulum)
   Genes: ALDH1A2 or ENSAMEG00000026468
   Evidence: PMID 10559215

7. HMR_6701, EC 1.14.-.-
   H+ + NADPH + O2 + retinoate => 4-hydroxy-all-trans-retinoate + H2O + NADP+  (endoplasmic reticulum)
   Genes: CYP26A1

8. HMR_6703, EC 1.14.-.-
   4-hydroxy-all-trans-retinoate + H+ + NADPH + O2 => 4-oxo-all-trans-retinoate + 2 H2O + NADP+  (endoplasmic reticulum)
   Genes: CYP26B1

9. HMR_6705, EC 2.4.1.17
   4-hydroxy-all-trans-retinoate + UDP-glucuronate => H+ + rac-4-hydroxy-4-O-(beta-D-glucuronide)-all-trans-retinoate + UDP  (endoplasmic reticulum)
   Genes: LOC100477732 or ENSAMEG00000012096 or ENSAMEG00000012397 or LOC100481084 or ENSAMEG00000028535

10. HMR_6649, EC 1.14.14.1
   H+ + NADPH + O2 + retinal => 4-OH-retinal + H2O + NADP+  (endoplasmic reticulum)
   Genes: LOC100472774
   Evidence: PMID 9647871

11. HMR_6650
   retinal => 9-cis-retinal  (endoplasmic reticulum)
   Genes: RBP2 or RBP1
   Evidence: PMID 9647871

12. HMR_6652, EC 1.2.1.36
   9-cis-retinal + H2O + NAD+ <=> 9-cis-retinoate + 2 H+ + NADH  (endoplasmic reticulum)
   Genes: ALDH1A2 or ENSAMEG00000026468
   Evidence: PMID 11007799, 11279029, 10559215

13. HMR_6665, EC 1.14.-.-
   9-cis-retinoate + NADPH + O2 => 4-oxo-9-cis-retinoate + H+ + H2O + NADP+  (endoplasmic reticulum)
   Genes: CYP26B1
   Evidence: PMID 12091498, 10823918

14. HMR_6669, EC 2.4.1.17
   4-oxo-9-cis-retinoate + UDP-glucuronate => 4-oxo-9-cis-retinoyl-beta-glucuronide + UDP  (endoplasmic reticulum)
   Genes: LOC100477732 or ENSAMEG00000012096 or ENSAMEG00000012397 or LOC100481084 or ENSAMEG00000028535
   Evidence: PMID 8295481

15. HMR_6667, EC 2.4.1.17
   9-cis-retinoate + UDP-glucuronate => 9-cis-retinoyl-beta-D-glucuronide + UDP  (endoplasmic reticulum)
   Genes: LOC100477732 or ENSAMEG00000012096 or ENSAMEG00000012397 or LOC100481084 or ENSAMEG00000028535
   Evidence: PMID 8295481

16. HMR_6654, EC 1.14.14.1
   9-cis-retinal + H+ + NADPH + O2 => 4-OH-9-cis-retinal + H2O + NADP+  (endoplasmic reticulum)
   Genes: LOC100472774
   Evidence: PMID 9647871

17. HMR_6656, EC 1.14.14.1
   4-OH-9-cis-retinal + H+ + NADPH + O2 => 4-oxo-9-cis-retinal + 2 H2O + NADP+  (endoplasmic reticulum)
   Genes: LOC100472774

18. HMR_6673
   13-cis-retinal <=> retinal  (endoplasmic reticulum)
   Evidence: PMID 9647871

19. Alcohol Dehydrogenase, EC 1.1.1.1, 1.1.1.105
   NAD+ + retinol => H+ + NADH + retinal  (endoplasmic reticulum)
   Genes: LOC100479522 or HSD17B6 or SDR16C5 or RDH5 or ADHFE1 or ADH5 or ADH4

20. HMR_6642, EC 1.14.-.-
   H+ + NADPH + O2 + retinol => 4-hydroxyvitamin A1 + H2O + NADP+  (endoplasmic reticulum)
   Genes: CYP26B1
   Evidence: PMID 9581846

21. HMR_6644, EC 1.1.1.105
   9-cis-retinal + H+ + NADH <=> 9-cis-retinol + NAD+  (cytosol)
   Genes: HSD17B6 or RDH16 or SDR16C5 or RDH5 or RLBP1 or DHRS4 or RBP3

22. HMR_6653, EC 1.14.14.1
   9-cis-retinal + H+ + NADPH + O2 => 4-OH-9-cis-retinal + H2O + NADP+  (cytosol)
   Genes: LOC100472774
   Evidence: PMID 9647871

23. HMR_6655, EC 1.14.14.1
   4-OH-9-cis-retinal + H+ + NADPH + O2 => 4-oxo-9-cis-retinal + 2 H2O + NADP+  (cytosol)
   Genes: LOC100472774

24. HMR_6663, EC 5.-.-.-
   9,13-cis-retinoate <=> 9-cis-retinoate  (cytosol)
   Evidence: PMID 9380738

25. HMR_6659
   9-cis-retinoate <=> retinoate  (cytosol)
   Evidence: PMID 9647871

26. HMR_6657, EC 1.14.14.1
   H+ + NADPH + O2 + retinoate => 18-hydroxy-all-trans-retinoate + H2O + NADP+  (cytosol)
   Genes: LOC100471717 or CYP2J2 or CYP2U1 or CYP2E1 or ENSAMEG00000004376 or LOC100471407 or LOC100472774 or LOC100473028 or CYP19A1 or CYP2D6 or CYP2S1 or LOC100464347 or LOC100464844 or LOC100465345 or CYP4B1 or LOC100465091 or ENSAMEG00000026870 or CYP1B1
   Evidence: PMID 12091498, 10823918

27. HMR_6700, EC 1.14.-.-
   H+ + NADPH + O2 + retinoate => 4-hydroxy-all-trans-retinoate + H2O + NADP+  (cytosol)
   Genes: CYP26A1

28. HMR_6702, EC 1.14.-.-
   4-hydroxy-all-trans-retinoate + H+ + NADPH + O2 => 4-oxo-all-trans-retinoate + 2 H2O + NADP+  (cytosol)
   Genes: CYP26B1

29. HMR_6704, EC 2.4.1.17
   4-hydroxy-all-trans-retinoate + UDP-glucuronate => H+ + rac-4-hydroxy-4-O-(beta-D-glucuronide)-all-trans-retinoate + UDP  (cytosol)
   Genes: LOC100477732 or ENSAMEG00000012096 or ENSAMEG00000012397 or LOC100481084 or ENSAMEG00000028535

30. HMR_8698
   2 H+ + NADPH + retinoate <=> H2O + NADP+ + retinal  (cytosol)

31. HMR_6646, EC 1.2.1.36
   H2O + NAD+ + retinal => 2 H+ + NADH + retinoate  (cytosol)
   Genes: ALDH1A2 or ENSAMEG00000026468

32. HMR_8700
   H+ + NADPH + O2 + retinoate => 4-hydroxyretinoic acid + H2O + NADP+  (cytosol)
   Genes: CYP2J2 or LOC100471407

33. HMR_8703
   O2 + 2 retinoate => 2 4-oxo-13-cis-retinoate  (cytosol)

34. HMR_8704
   13-cis-oxo-retinoate <=> 4-oxo-13-cis-retinoate  (cytosol)

35. HMR_8712
   ATP + CoA + retinoate => AMP + PPi + retinoyl-CoA  (cytosol)

36. HMR_6648, EC 1.14.14.1
   H+ + NADPH + O2 + retinal => 4-OH-retinal + H2O + NADP+  (cytosol)
   Genes: LOC100472774
   Evidence: PMID 9647871

37. HMR_6651
   retinal => 11-cis-retinal  (cytosol)
   Genes: RBP2 or RBP1

38. HMR_6638, EC 1.1.1.105
   11-cis-retinal + H+ + NADH <=> 11-cis-retinol + NAD+  (cytosol)
   Genes: HSD17B6 or RDH16 or SDR16C5 or RDH5 or RLBP1 or DHRS4 or RBP3

39. HMR_6639, EC 2.3.1.135, 2.3.1.75
   11-cis-retinol + PC-LD pool => 1-lysolecithin pool + retinyl-ester  (cytosol)
   Genes: RBP2 or DGAT1 or AWAT2 or AWAT1 or LRAT or DGAT2 or RBP1

40. HMR_6636, EC 3.1.1.1, 3.1.1.3
   H2O + retinyl-ester => H+ + retinol + fatty acid pool  (cytosol)
   Genes: LOC100469736 or LIPC or CEL or LIPE or PNPLA3 or DAGLB or PNPLA2 or AADAC or LIPG or PNPLA4 or PNLIPRP3 or PNLIP or LOC100471180 or CES5A or DAGLA or LOC109488335 or CES3 or ENSAMEG00000024861 or RBP4

41. HMR_6630, EC 1.1.1.300
   NADP+ + retinol => H+ + NADPH + retinal  (cytosol)
   Genes: RDH10 or DHRS3 or RDH12 or RDH11 or DHRS9 or RDH8

42. HMR 6672
   13-cis-retinal <=> retinal  (cytosol)
   Evidence: PMID 9647871

43. HMR_6690
   APE + H+ + H2O <=> PE-LD pool + retinal  (cytosol)

44. HMR_6691
   A2PE-H2 + H2O <=> APE + H+ + retinal  (cytosol)

45. HMR_8702
   9-cis-retinal <=> retinal  (cytosol)

46. HMR_6631, EC 1.1.1.1, 1.1.1.105
   NAD+ + retinol => H+ + NADH + retinal  (cytosol)
   Genes: LOC100479522 or HSD17B6 or SDR16C5 or RDH5 or ADHFE1 or ADH5 or ADH4

47. HMR_6634, EC 1.14.-.-
   NADPH + O2 + retinol => 4-oxoretinol + H+ + H2O + NADP+  (cytosol)
   Genes: CYP26A1

48. HMR_6635, EC 2.3.1.135, 2.3.1.75
   PC-LD pool + retinol => 1-lysolecithin pool + retinyl-ester  (cytosol)
   Genes: RBP2 or DGAT1 or AWAT2 or AWAT1 or LRAT or DGAT2 or RBP1

49. HMR_6637, EC 3.1.1.64
   H2O + retinyl-ester => 11-cis-retinol + H+ + fatty acid pool  (cytosol)
   Genes: RPE65

50. HMR_6671, EC 2.3.1.75, 2.3.1.76, 2.3.1.135
   11-cis-retinol + palmitoyl-CoA <=> 11-cis-retinyl-palmitate + CoA  (cytosol)
   Genes: DGAT1 or AWAT2 or AWAT1 or LRAT or DGAT2

51. HMR_8709, EC 1.1.1.105
   11-cis-retinal + H+ + NADPH <=> 11-cis-retinol + NADP+  (cytosol)
   Genes: HSD17B6 or RDH16 or SDR16C5 or RDH5 or RLBP1 or DHRS4 or RBP3

52. HMR_8711
   11-cis-retinol <=> retinol  (cytosol)

53. HMR_6640, EC 4.2.1.-
   retinol => anhydroretinol + H2O  (cytosol)
   Genes: SCARF2
   Evidence: PMID 9581846

54. HMR_6641, EC 1.14.-.-
   H+ + NADPH + O2 + retinol => 4-hydroxyvitamin A1 + H2O + NADP+  (cytosol)
   Genes: CYP26B1
   Evidence: PMID 9581846

55. HMR_6643
   retinol => 9-cis-retinol  (cytosol)
   Genes: RBP2 or RBP1

56. HMR_6645
   retinol => 13-cis-retinol  (cytosol)
   Genes: RBP2 or RBP1

57. HMR_8710, EC 1.1.1.315
   13-cis-retinal + H+ + NADH <=> 13-cis-retinol + NAD+  (cytosol)
   Genes: RDH5

58. HMR_6664, EC 1.14.-.-
   9-cis-retinoate + NADPH + O2 => 4-oxo-9-cis-retinoate + H+ + H2O + NADP+  (cytosol)
   Genes: CYP26B1
   Evidence: PMID 12091498, 10823918

59. HMR_6668, EC 2.4.1.17
   4-oxo-9-cis-retinoate + UDP-glucuronate <=> 4-oxo-9-cis-retinoyl-beta-glucuronide + UDP  (cytosol)
   Genes: LOC100477732 or ENSAMEG00000012096 or ENSAMEG00000012397 or LOC100481084 or ENSAMEG00000028535
   Evidence: PMID 8295481

60. HMR_6670, EC 1.1.1.-
   4-oxo-9-cis-retinoate + H+ + NADPH <=> 9-cis-4-oxo-13,14-dihydro-retinoate + NADP+  (cytosol)
   Genes: HSD17B8 or RDH10 or MDH1B or HSD17B11 or RDH13 or SDR42E2 or SDR9C7 or HTATIP2 or SDR16C5 or HSD3B7 or RDH12 or WWOX or HSD11B1L or CBR4 or ADH5 or HSD17B14 or CTBP1 or HSD11B2 or SDR42E1 or ENSAMEG00000026637 or ENSAMEG00000031215
   Evidence: PMID 12117568

61. HMR_6666, EC 2.4.1.17
   9-cis-retinoate + UDP-glucuronate => 9-cis-retinoyl-beta-D-glucuronide + UDP  (cytosol)
   Genes: LOC100477732 or ENSAMEG00000012096 or ENSAMEG00000012397 or LOC100481084 or ENSAMEG00000028535
   Evidence: PMID 8295481

62. HMR_6675, EC 1.2.1.36
   13-cis-retinal + H2O + NAD+ <=> 13-cis-retinoate + 2 H+ + NADH  (cytosol)
   Genes: ALDH1A2 or ENSAMEG00000026468
   Evidence: PMID 10559215, 11007799

63. HMR_6679, EC 2.4.1.17
   13-cis-retinoate + UDP-glucuronate => 13-cis-retinoyl-glucuronide + UDP  (cytosol)
   Genes: LOC100477732 or ENSAMEG00000012096 or ENSAMEG00000012397 or LOC100481084 or ENSAMEG00000028535
   Evidence: PMID 10702251

64. HMR_6681, EC 1.14.-.-
   13-cis-retinoate + H+ + NADPH + O2 => 4-oxo-13-cis-retinoate + H2O + NADP+  (cytosol)
   Genes: CYP26B1
   Evidence: PMID 12091498, 10823918

65. HMR_6683, EC 1.14.-.-
   13-cis-retinoate + H+ + NADPH + O2 => 5,6-epoxy-13-cis-retinoate + H2O + NADP+  (cytosol)
   Genes: CYP26B1
   Evidence: PMID 11221542

66. HMR_6685, EC 2.4.1.17
   5,6-epoxy-13-cis-retinoate + UDP-glucuronate => rac-5,6-epoxy-retinoyl-beta-D-glucuronide + UDP  (cytosol)
   Genes: LOC100477732 or ENSAMEG00000012096 or ENSAMEG00000012397 or LOC100481084 or ENSAMEG00000028535
   Evidence: PMID 10702251

67. HMR_6687, EC 1.14.-.-
   13-cis-retinoate + H+ + NADPH + O2 => 5,8-epoxy-13-cis-retinoate + H2O + NADP+  (cytosol)
   Genes: CYP26B1
   Evidence: PMID 11221542

68. HMR_8699
   13-cis-retinal + H2O + NADP+ <=> 13-cis-retinoate + 2 H+ + NADPH  (cytosol)

69. HMR_8706
   2 13-cis-retinoate + O2 => 2 13-cis-oxo-retinoate  (cytosol)

70. HMR_6676, EC 1.2.1.36
   13-cis-retinal + H2O + NAD+ <=> 13-cis-retinoate + 2 H+ + NADH  (endoplasmic reticulum)
   Genes: ALDH1A2 or ENSAMEG00000026468
   Evidence: PMID 10559215, 11007799

71. HMR_6680, EC 2.4.1.17
   13-cis-retinoate + UDP-glucuronate => 13-cis-retinoyl-beta-D-glucuronide + UDP  (endoplasmic reticulum)
   Genes: LOC100477732 or ENSAMEG00000012096 or ENSAMEG00000012397 or LOC100481084 or ENSAMEG00000028535
   Evidence: PMID 10702251

72. HMR_6682, EC 1.14.-.-
   13-cis-retinoate + H+ + NADPH + O2 => 4-oxo-13-cis-retinoate + H2O + NADP+  (endoplasmic reticulum)
   Genes: CYP26B1
   Evidence: PMID 12091498, 10823918

73. HMR_6684, EC 1.14.-.-
   13-cis-retinoate + H+ + NADPH + O2 => 5,6-epoxy-13-cis-retinoate + H2O + NADP+  (endoplasmic reticulum)
   Genes: CYP26B1
   Evidence: PMID 11221542

74. HMR_6686, EC 2.4.1.17
   5,6-epoxy-13-cis-retinoate + UDP-glucuronate => rac-5,6-epoxy-retinoyl-beta-D-glucuronide + UDP  (endoplasmic reticulum)
   Genes: LOC100477732 or ENSAMEG00000012096 or ENSAMEG00000012397 or LOC100481084 or ENSAMEG00000028535
   Evidence: PMID 10702251

75. HMR_6677, EC 1.14.-.-
   13-cis-retinal + H+ + NADPH + O2 => 4-OH-13-cis-retinal + H2O + NADP+  (cytosol)
   Genes: CYP26A1
   Evidence: PMID 9647871

76. HMR_6678, EC 1.14.-.-
   13-cis-retinal + H+ + NADPH + O2 => 4-OH-13-cis-retinal + H2O + NADP+  (endoplasmic reticulum)
   Genes: CYP26A1
   Evidence: PMID 9647871

77. HMR_6692
   A2PE-H2 + FAD <=> A2PE + FADH2  (cytosol)

78. HMR_6693
   A2PE + H2O <=> H+ + N-retinylidene-N-retinylethanolamine + phosphatidate-LD-PE pool  (cytosol)

79. HMR_6694
   N-retinylidene-N-retinylethanolamine <=> iso-A2E(13-cis)  (cytosol)
   Evidence: PMID 10852960, 11756445

80. HMR_6695
   N-retinylidene-N-retinylethanolamine <=> iso-A2E(11-cis)  (cytosol)
   Evidence: PMID 11756445, 10852960

81. HMR_6697
   N-retinylidene-N-retinylethanolamine <=> iso-A2E(9-cis)  (cytosol)
   Evidence: PMID 10852960, 11756445

82. HMR_6699
   N-retinylidene-N-retinylethanolamine <=> iso-A2E(9,13-di-cis)  (cytosol)
   Evidence: PMID 11756445, 10852960

83. HMR_8697, EC 3.1.6.14
   beta-carotene + O2 => 2 retinal  (cytosol)
   Genes: BCO1

Genes: RDH10, DHRS3, RDH12, RDH11, DHRS9, RDH8, LOC100479522, HSD17B6, SDR16C5, RDH5, ADHFE1, ADH5, ADH4, CYP26A1, RBP2, DGAT1, AWAT2, AWAT1, LRAT, DGAT2, RBP1, LOC100469736, LIPC, CEL, LIPE, PNPLA3, DAGLB, PNPLA2, AADAC, LIPG, PNPLA4, PNLIPRP3, PNLIP, LOC100471180, CES5A, DAGLA, LOC109488335, CES3, ENSAMEG00000024861, RBP4, RPE65, RDH16, RLBP1, DHRS4, RBP3, SCARF2, CYP26B1, ALDH1A2, ENSAMEG00000026468, LOC100472774, LOC100471717, CYP2J2, CYP2U1, CYP2E1, ENSAMEG00000004376, LOC100471407, LOC100473028, CYP19A1, CYP2D6, CYP2S1, LOC100464347, LOC100464844, LOC100465345, CYP4B1, LOC100465091, ENSAMEG00000026870, CYP1B1, LOC100477732, ENSAMEG00000012096, ENSAMEG00000012397, LOC100481084, ENSAMEG00000028535, HSD17B8, MDH1B, HSD17B11, RDH13, SDR42E2, SDR9C7, HTATIP2, HSD3B7, WWOX, HSD11B1L, CBR4, HSD17B14, CTBP1, HSD11B2, SDR42E1, ENSAMEG00000026637, ENSAMEG00000031215, BCO1